Lipid IV(A) biosynthesis in Advenella kashmirensis WT001

Class: Glycolipid biosynthesis. Proteins placed by automatic annotation (unreviewed entries).

Sub-pathway: lipid IV(A) from (3R)-3-hydroxytetradecanoyl-[acyl-carrier-protein] and UDP-N-acetyl-alpha-D-glucosamine
Step 1 of 6: acyl-[acyl-carrier-protein]--UDP-N-acetylglucosamine O-acyltransferase (EC 2.3.1.129). Genes: lpxA (TKWG_11655, I3UBZ3)
  a (3R)-hydroxyacyl-[ACP] + UDP-N-acetyl-alpha-D-glucosamine = a UDP-3-O-[(3R)-3-hydroxyacyl]-N-acetyl-alpha-D-glucosamine + holo-[ACP] [RHEA:67812]
Step 2 of 6: UDP-3-O-acyl-N-acetylglucosamine deacetylase (EC 3.5.1.108). Genes: lpxC (TKWG_18630, I3UEY5)
  a UDP-3-O-[(3R)-3-hydroxyacyl]-N-acetyl-alpha-D-glucosamine + H2O = a UDP-3-O-[(3R)-3-hydroxyacyl]-alpha-D-glucosamine + acetate [RHEA:67816]

Not placed at a step:
Other members. Genes: lpxK (TKWG_15030, I3UDE7)
